Organism: Candidatus Kuenenia stuttgartensis. Proteins placed by automatic annotation (unreviewed entries).

Sub-pathway: prephenate from chorismate
Step 1 of 1: chorismate mutase (EC 5.4.99.5); prephenate dehydratase (EC 4.2.1.51). Genes: pheA (KSMBR1_0357, Q1Q4R8)
  chorismate = prephenate [RHEA:13897]
  prephenate + H(+) = 3-phenylpyruvate + CO2 + H2O [RHEA:21648]

Pathway: prephenate biosynthesis (metabolic intermediate biosynthesis) in Candidatus Kuenenia stuttgartensis.
